Brevundimonas pondensis LVF1

Carbohydrate-active enzymes of this genome, by CAZy family (locus or protein name [GenBank protein]).
Taxonomy ID: 2774189
Lineage: cellular organisms; Bacteria; Pseudomonadati; Pseudomonadota; Alphaproteobacteria; Caulobacterales; Caulobacteraceae; Brevundimonas
Glycoside Hydrolases (GH) in 27 proteins; GlycosylTransferases (GT) in 29 proteins; Polysaccharide Lyases (PL) in 4 proteins; Carbohydrate Esterases (CE) in 3 proteins; Carbohydrate-Binding Modules (CBM) in 1 proteins

GH3
  IFE19_12915 (NagZ) [QTC87020.1]
GH10
  IFE19_03790 [QTC88521.1]
  IFE19_01675 [QTC88144.1]
GH13
  IFE19_03525 [QTC88474.1]
  IFE19_03520 [QTC88473.1]
GH15
  IFE19_14585 [QTC87303.1]
  IFE19_03495 [QTC88468.1]
GH19
  IFE19_00960 [QTC88010.1]
GH20
  IFE19_08470 [QTC89333.1]
GH23
  IFE19_06200 [QTC88928.1]
  IFE19_12090 [QTC86872.1]
  IFE19_05440 [QTC88795.1]
  IFE19_08815 [QTC89393.1]
GH24
  IFE19_05545 [QTC88813.1]
GH43
  IFE19_15350 [QTC89606.1]
  IFE19_15335 [QTC87444.1]
GH43+CBM91
  IFE19_15340 [QTC87445.1]
GH65
  IFE19_05305 [QTC88771.1]
GH95
  IFE19_01140 [QTC89413.1]
GH97
  IFE19_03510 [QTC88471.1]
GH102
  IFE19_16630 [QTC87676.1]
GH103
  IFE19_12565 [QTC86957.1]
GH108
  IFE19_01975 [QTC88199.1]
GH176
  IFE19_11885 [QTC86836.1]
GHnc
  IFE19_03330 [QTC88438.1]
  IFE19_12320 [QTC86913.1]
  IFE19_07765 [QTC89212.1]
GT2
  IFE19_01680 [QTC88145.1]
  IFE19_10045 [QTC86504.1]
  IFE19_08840 [QTC86284.1]
  IFE19_10055 [QTC86506.1]
  IFE19_14455 [QTC87278.1]
  IFE19_14650 [QTC87316.1]
GT2+GT2
  IFE19_14655 [QTC87317.1]
GT4
  IFE19_14605 [QTC87307.1]
  IFE19_09325 [QTC86373.1]
  IFE19_14600 [QTC87306.1]
  IFE19_14480 [QTC87283.1]
  IFE19_11880 [QTC86835.1]
  IFE19_12195 [QTC89572.1]
GT9
  IFE19_13390 [QTC87102.1]
  IFE19_17315 [QTC87803.1]
  IFE19_17310 [QTC87802.1]
GT19
  IFE19_09065 (LpxB) [QTC86325.1]
GT20
  IFE19_14580 [QTC87302.1]
GT25
  IFE19_08085 [QTC89267.1]
GT26
  IFE19_11920 [QTC86842.1]
GT28
  IFE19_11935 (MurG) [QTC86845.1]
GT30
  IFE19_12675 [QTC86978.1]
GT51
  IFE19_08800 [QTC89528.1]
  IFE19_15925 [QTC87548.1]
  IFE19_14280 (MtgA) [QTC87249.1]
GT107+GT107
  IFE19_12030 [QTC89569.1]
GT119
  IFE19_10460 (RodA) [QTC86576.1]
  IFE19_11940 [QTC86846.1]
GTnc
  IFE19_14615 [QTC87309.1]
PL1
  IFE19_15345 [QTC87446.1]
PL10
  IFE19_15360 (PelA) [QTC87448.1]
  IFE19_04420 [QTC88623.1]
  IFE19_15330 [QTC87443.1]
CE9
  IFE19_08490 (NagA) [QTC89336.1]
CE11
  IFE19_11830 [QTC86825.1]
CE12
  IFE19_15285 [QTC87435.1]